Metabolic network rhea_GEOSL of Geobacter sulfurreducens (strain ATCC 51573 / DSM 12127 / PCA): one group of reactions.

- hydroxylamine reductase: AH2 + hydroxylamine <=> A + NH4(+) + H2O [generic compartment 1]. Genes: GSU0674

Group: Oxidoreductases: acting on other nitrogenous compounds as donors (EC 1.7)
